Organism: Paenibacillus lutimineralis. Proteins placed by automatic annotation (unreviewed entries).

Sub-pathway: FAD from FMN
Step 1 of 1: FAD synthase (EC 2.7.7.2); riboflavin kinase (EC 2.7.1.26). Genes: EI981_17575 (A0A3Q9I9Y1)
  FMN + ATP + H(+) = FAD + diphosphate [RHEA:17237]
  riboflavin + ATP = FMN + ADP + H(+) [RHEA:14357]

Pathway: FAD biosynthesis (cofactor biosynthesis) in Paenibacillus lutimineralis.
